# Chromatin organisation > histone chaperone activities

Organism: Brachypodium distachyon
Source: MapMan bin assignment (PLAZA 5.0)

Chromatin organisation > histone chaperone activities > CAF1 histone chaperone complex (7):
- Bradi3g18490
- LOC100828910 (chromatin assembly factor 1 subunit FAS2 homolog)
- LOC100832278 (chromatin assembly factor 1 subunit FAS2 homolog)
- LOC100837145 (histone-binding protein MSI1 homolog)
- LOC100842169 (histone-binding protein MSI1)
- LOC100843662 (WD-40 repeat-containing protein MSI4)
- LOC100846224 (chromatin assembly factor 1 subunit FSM)

Chromatin organisation > histone chaperone activities > FACT histone chaperone complex (5):
- Bradi4g07831
- LOC100822727 (FACT complex subunit SSRP1-A)
- LOC100830242 (FACT complex subunit SPT16)
- LOC100836453 (FACT complex subunit SSRP1-B)
- LOC100844232 (FACT complex subunit SPT16)

Chromatin organisation > histone chaperone activities > HIRA histone chaperone complex (4):
LOC100823566, LOC100827726, LOC100826032, LOC100823822

Chromatin organisation > histone chaperone activities > histone chaperone (ASF1) (2):
LOC100843160, LOC100834908

Chromatin organisation > histone chaperone activities > histone chaperone (NASP) (7):
- Bradi5g15693
- LOC100821997 (uncharacterized LOC100821997)
- LOC100825262 (uncharacterized LOC100825262)
- LOC100825569 (uncharacterized LOC100825569)
- LOC100826997 (uncharacterized LOC100826997)
- LOC100828217 (uncharacterized LOC100828217)
- LOC100836800 (protein HGV2)

Chromatin organisation > histone chaperone activities > histone chaperone (NAP) (2):
LOC100821844 LOC100827771

Chromatin organisation > histone chaperone activities > histone chaperone (NRP) (2):
LOC100821065 LOC100836889

Identifier: 12.2
Parent bin: Chromatin organisation
Child terms with annotated genes: Chromatin organisation > histone chaperone activities > CAF1 histone chaperone complex (7); Chromatin organisation > histone chaperone activities > FACT histone chaperone complex (5); Chromatin organisation > histone chaperone activities > HIRA histone chaperone complex (4); Chromatin organisation > histone chaperone activities > histone chaperone (ASF1) (2); Chromatin organisation > histone chaperone activities > histone chaperone (NASP) (7); Chromatin organisation > histone chaperone activities > histone chaperone (NAP) (2); Chromatin organisation > histone chaperone activities > histone chaperone (NRP) (2)
